L-alanine degradation via transaminase pathway in Rhodotorula diobovata

Class: Amino-acid degradation. Proteins placed by automatic annotation (unreviewed entries).

Other members. Genes: DMC30DRAFT_348619 (A0A5C5G0K0)
